Organism: Fervidobacterium thailandense. Proteins placed by automatic annotation (unreviewed entries).

Member: glucose-6-phosphate isomerase (EC 5.3.1.9). Genes: pgi (A4H02_01090, A0A1E3G533)
  alpha-D-glucose 6-phosphate = beta-D-fructose 6-phosphate [RHEA:11816]
Member: triose-phosphate isomerase (EC 5.3.1.1). Genes: tpiA (A4H02_04135, A0A1E3G395)
  D-glyceraldehyde 3-phosphate = dihydroxyacetone phosphate [RHEA:18585]
Member: phosphoenolpyruvate carboxykinase (ATP) (EC 4.1.1.49). Genes: A4H02_06075 (A0A1E3G3Z2)
  oxaloacetate + ATP = phosphoenolpyruvate + ADP + CO2 [RHEA:18617]

Pathway: gluconeogenesis (carbohydrate biosynthesis) in Fervidobacterium thailandense.
